Pathway: Cyanoamino acid metabolism - Chryseobacterium gleum
KEGG pathway cgle00460
Organism: Chryseobacterium gleum (Prokaryotes > Bacteria > Bacteroidota > Chryseobacterium)
The steps and any description are KEGG's general ones. This genome's genes are matched to them by orthology.
Class: Metabolism > Metabolism of other amino acids

Reactions:
* L-Asparagine => L-Aspartate. L-Asparagine + H2O <=> L-Aspartate + Ammonia (R00485, EC 3.5.1.1). Catalysed by L-asparaginase: ansA (NCTC11432_04376); L-asparaginase / beta-aspartyl-peptidase: NCTC11432_01003.
* 3-Cyano-L-alanine => gamma-Glutamyl-beta-cyanoalanine. 3-Cyano-L-alanine + L-Glutamate <=> gamma-Glutamyl-beta-cyanoalanine + H2O (R03970, EC 2.3.2.2). Catalysed by gamma-glutamyltranspeptidase / glutathione hydrolase: ggt (NCTC11432_05286).
* 3-Aminopropiononitrile => gamma-Glutamyl-beta-aminopropiononitrile. 3-Aminopropiononitrile + L-Glutamate <=> gamma-Glutamyl-beta-aminopropiononitrile + H2O (R03971, EC 2.3.2.2). Catalysed by gamma-glutamyltranspeptidase / glutathione hydrolase: ggt.
* Dhurrin => (S)-4-Hydroxymandelonitrile. Dhurrin + H2O <=> (S)-4-Hydroxymandelonitrile + beta-D-Glucose (R10035, EC 3.2.1.21). Catalysed by beta-glucosidase: bglX_1 (NCTC11432_00327), bglX_2 (NCTC11432_00536), bglX_3 (NCTC11432_01193), bglX_4 (NCTC11432_01678), bglX_5 (NCTC11432_01765).
* Glycine <=> L-Serine. 5,10-Methylenetetrahydrofolate + Glycine + H2O <=> Tetrahydrofolate + L-Serine (R00945, EC 2.1.2.1). Catalysed by glycine hydroxymethyltransferase: glyA (NCTC11432_02331).
* Prunasin => Mandelonitrile. Prunasin + H2O <=> Mandelonitrile + D-Glucose (R02558, EC 3.2.1.21). Catalysed by beta-glucosidase: bglX_1, bglX_2, bglX_3, bglX_4, bglX_5.
* Amygdalin => Prunasin. Prunasin + D-Glucose <=> Amygdalin + H2O (R02985, EC 3.2.1.21). Catalysed by beta-glucosidase: bglX_1, bglX_2, bglX_3, bglX_4, bglX_5.
* Lotaustralin => (2R)-2-Hydroxy-2-methylbutanenitrile. Lotaustralin + H2O <=> (2R)-2-Hydroxy-2-methylbutanenitrile + beta-D-Glucose (R10039, EC 3.2.1.21). Catalysed by beta-glucosidase: bglX_1, bglX_2, bglX_3, bglX_4, bglX_5.
* Linamarin => Acetone cyanohydrin. Linamarin + H2O <=> Acetone cyanohydrin + beta-D-Glucose (R10040, EC 3.2.1.21). Catalysed by beta-glucosidase: bglX_1, bglX_2, bglX_3, bglX_4, bglX_5.

Other genes on the map:
* bglB_1 (NCTC11432_00540): Thermostable beta-glucosidase
* bglB_2 (NCTC11432_01821): Thermostable beta-glucosidase
